Organism: Martelella endophytica. Proteins placed by automatic annotation (unreviewed entries).

Sub-pathway: protein N(6)-(lipoyl)lysine from octanoyl-[acyl-carrier-protein]
Step 1 of 2: lipoyl(octanoyl) transferase (EC 2.3.1.181). Genes: lipB (TM49_16990, A0A0D5LS30)
  octanoyl-[ACP] + L-lysyl-[protein] = N(6)-octanoyl-L-lysyl-[protein] + holo-[ACP] + H(+) [RHEA:17665]
Step 2 of 2: lipoyl synthase (EC 2.8.1.8). Genes: lipA (TM49_16575, A0A0D5LT48)
  [[Fe-S] cluster scaffold protein carrying a second [4Fe-4S](2+) cluster] + N(6)-octanoyl-L-lysyl-[protein] + 2 oxidized [2Fe-2S]-[ferredoxin] + 2 S-adenosyl-L-methionine + 4 H(+) = [[Fe-S] cluster scaffold protein] + N(6)-[(R)-dihydrolipoyl]-L-lysyl-[protein] + 4 Fe(3+) + 2 hydrogen sulfide + 2 5'-deoxyadenosine + 2 L-methionine + 2 reduced [2Fe-2S]-[ferredoxin] [RHEA:16585]

Pathway: protein lipoylation via endogenous pathway (protein modification) in Martelella endophytica.
